Carbohydrate-active enzymes of one genome, by CAZy family (locus or protein name [GenBank protein]).
Glycoside Hydrolases (GH) in 13 proteins; GlycosylTransferases (GT) in 13 proteins; Carbohydrate-Binding Modules (CBM) in 7 proteins

GH3
  ACPFYS_00040 [XTN30594.1]
GH13
  ACPFYS_04060 [XTN30215.1]
  ACPFYS_00030 [XTN31205.1]
  ACPFYS_04215 [XTN30241.1]
GH13+CBM25+CBM41+CBM41+CBM48+GH13
  ACPFYS_05265 (PulA) [XTN30415.1]
GH25
  ACPFYS_04690 [XTN31181.1]
  ACPFYS_05685 [XTN30486.1]
GH31
  ACPFYS_04225 [XTN30243.1]
GH77
  ACPFYS_04190 (MalQ) [XTN30236.1]
  ACPFYS_02860 (MalQ) [XTN31083.1]
GT2
  ACPFYS_04725 [XTN30326.1]
  ACPFYS_00380 [XTN30654.1]
  ACPFYS_04735 [XTN30328.1]
  ACPFYS_04755 [XTN30332.1]
  ACPFYS_01975 [XTN30927.1]
  ACPFYS_04750 [XTN30331.1]
GT4
  ACPFYS_02465 [XTN31011.1]
GT28
  ACPFYS_05120 [XTN30391.1]
GT35
  ACPFYS_03970 [XTN30200.1]
GT51
  ACPFYS_04280 [XTN30254.1]
  ACPFYS_02550 [XTN31027.1]
GT119
  ACPFYS_03855 [XTN30180.1]
  ACPFYS_05115 [XTN30390.1]
CBM48+GH13
  ACPFYS_06220 (GlgB) [XTN30583.1]
  ACPFYS_04195 (PulA) [XTN30237.1]
  ACPFYS_00085 (GlgX) [XTN30601.1]
CBM50
  ACPFYS_06110 [XTN30561.1]

This is Gardnerella sp. 2492.